# RNA processing > RNA modification > adenosine deamination > TAD2-TAD3 tRNA adenosine deaminase complex > component TAD2

Organism: Lonicera japonica
Source: MapMan bin assignment (PLAZA 5.0)

Genes assigned to this bin (1):
- Lj5A749G38

Identifier: 16.5.1.2.1
Parent bin: RNA processing > RNA modification > adenosine deamination > TAD2-TAD3 tRNA adenosine deaminase complex
